# teniposide pharmacodynamics pathway

Organism: Mus musculus
Source: Rat Genome Database Pathway Ontology annotations
Evidence codes: ISO sequence orthology

The pathway of teniposide-target interactions and of the biochemical or physiological responses to drug. The drug is used in the treatment of certain cancers and its mode of action is believed to be inhibition of DNA synthesis. Genetic variations can cause differences in the response of the organism to the drug.

Genes annotated directly: ISO from SMPDB (4):
- Cyp3a11 (cytochrome P450, family 3, subfamily a, polypeptide 11)
- Cyp3a13 (cytochrome P450, family 3, subfamily a, polypeptide 13)
- Mpo (myeloperoxidase)
- Top2a (topoisomerase (DNA) II alpha)

Identifier: PW:0002267
Parent terms: is a teniposide drug pathway
